# Glycine, serine and threonine metabolism - Pseudonocardia petroleophila
KEGG pathway ppel00260
Organism: Pseudonocardia petroleophila (Prokaryotes > Bacteria > Actinomycetota > Pseudonocardia)
Projected from a reference pathway through KEGG orthologs, so not all of it need apply to this organism.
Class: Metabolism > Amino acid metabolism

Serine is derived from 3-phospho-D-glycerate, an intermediate of glycolysis, and glycine is derived from serine. Threonine is an essential amino acid, which animals cannot synthesize. In bacteria and plants, threonine is derived from aspartate.

[Threonine biosynthesis, aspartate => homoserine => threonine (module M00018, complete in this genome)]
1. L-Aspartate => 4-Phospho-L-aspartate. ATP + L-Aspartate <=> ADP + 4-Phospho-L-aspartate (R00480, EC 2.7.2.4). Catalysed by aspartate kinase: H6H00_06590.
2. 4-Phospho-L-aspartate => L-Aspartate 4-semialdehyde. L-Aspartate 4-semialdehyde + Orthophosphate + NADP+ <=> 4-Phospho-L-aspartate + NADPH + H+ (R02291, EC 1.2.1.11). Catalysed by aspartate-semialdehyde dehydrogenase: H6H00_06585.
3. L-Aspartate 4-semialdehyde <=> L-Homoserine. L-Homoserine + NAD+ <=> L-Aspartate 4-semialdehyde + NADH + H+ (R01773, EC 1.1.1.3). Catalysed by homoserine dehydrogenase: H6H00_13855. Alternatively: L-Homoserine + NADP+ <=> L-Aspartate 4-semialdehyde + NADPH + H+ (R01775, EC 1.1.1.3). Catalysed by homoserine dehydrogenase: H6H00_13855.
4. L-Homoserine => O-Phospho-L-homoserine. ATP + L-Homoserine <=> ADP + O-Phospho-L-homoserine (R01771, EC 2.7.1.39). Catalysed by homoserine kinase: H6H00_13865.
5. O-Phospho-L-homoserine => L-Threonine. O-Phospho-L-homoserine + H2O <=> L-Threonine + Orthophosphate (R01466, EC 4.2.3.1). Catalysed by threonine synthase: H6H00_13860, H6H00_16025, H6H00_17835.

[Ectoine biosynthesis, aspartate => ectoine (module M00033, complete in this genome)]
1. L-Aspartate => 4-Phospho-L-aspartate. Reaction R00480 (H6H00_06590), as in step 1 of module M00018.
2. 4-Phospho-L-aspartate => L-Aspartate 4-semialdehyde. Reaction R02291 (H6H00_06585), as in step 2 of module M00018.
3. L-Aspartate 4-semialdehyde => L-2,4-Diaminobutanoate. L-Glutamate + L-Aspartate 4-semialdehyde <=> 2-Oxoglutarate + L-2,4-Diaminobutanoate (R06977, EC 2.6.1.76). Catalysed by diaminobutyrate-2-oxoglutarate transaminase: ectB (H6H00_10585), ectB (H6H00_26510).
4. L-2,4-Diaminobutanoate => N(gamma)-Acetyldiaminobutyrate. L-2,4-Diaminobutanoate + Acetyl-CoA <=> N(gamma)-Acetyldiaminobutyrate + CoA (R06978, EC 2.3.1.178). Catalysed by L-2,4-diaminobutyric acid acetyltransferase: ectA (H6H00_10580).
5. N(gamma)-Acetyldiaminobutyrate => Ectoine. N(gamma)-Acetyldiaminobutyrate <=> H2O + Ectoine (R06979, EC 4.2.1.108). Catalysed by L-ectoine synthase: H6H00_10590, H6H00_26505.

[Betaine biosynthesis, choline => betaine (module M00555, complete in this genome)]
1. Choline => Betaine aldehyde. Choline + Acceptor <=> Betaine aldehyde + Reduced acceptor (R01025, EC 1.1.99.1). Catalysed by choline dehydrogenase: H6H00_15100. Alternatively: Choline + Oxygen <=> Betaine aldehyde + Hydrogen peroxide (R01022, EC 1.1.3.17). Catalysed by choline oxidase: H6H00_30510.
2. Betaine aldehyde => Betaine. Betaine aldehyde + NAD+ + H2O <=> Betaine + NADH + 2 H+ (R02565, EC 1.2.1.8). Catalysed by betaine-aldehyde dehydrogenase: H6H00_30320, H6H00_30520. Alternatively: Betaine aldehyde + NADP+ + H2O <=> Betaine + NADPH + 2 H+ (R02566, EC 1.2.1.8). Catalysed by betaine-aldehyde dehydrogenase: H6H00_30320, H6H00_30520. Alternatively: Betaine aldehyde + Oxygen + H2O <=> Betaine + Hydrogen peroxide (R08211, EC 1.1.3.17). Catalysed by choline oxidase: H6H00_30510.

[Serine biosynthesis, glycerate-3P => serine (module M00020, complete in this genome)]
1. 3-Phospho-D-glycerate <=> 3-Phosphonooxypyruvate. 3-Phospho-D-glycerate + NAD+ <=> 3-Phosphonooxypyruvate + NADH + H+ (R01513, EC 1.1.1.95). Catalysed by D-3-phosphoglycerate dehydrogenase / 2-oxoglutarate reductase: serA (H6H00_10365), H6H00_14590.
2. 3-Phosphonooxypyruvate <=> O-Phospho-L-serine. O-Phospho-L-serine + 2-Oxoglutarate <=> 3-Phosphonooxypyruvate + L-Glutamate (R04173, EC 2.6.1.52). Catalysed by phosphoserine aminotransferase: H6H00_05260.
3. O-Phospho-L-serine => L-Serine. O-Phospho-L-serine + H2O <=> L-Serine + Orthophosphate (R00582, EC 3.1.3.3). Catalysed by phosphoserine phosphatase: H6H00_00635, serB (H6H00_02510).

[Glycine cleavage system (module M00621, complete in this genome)]
1. Glycine + Lipoylprotein <=> [Protein]-S8-aminomethyldihydrolipoyllysine + CO2 (R03425, EC 1.4.4.2). Catalysed by glycine cleavage system P protein (glycine dehydrogenase): gcvP (H6H00_24015).
2. [Protein]-S8-aminomethyldihydrolipoyllysine + Tetrahydrofolate <=> Dihydrolipoylprotein + 5,10-Methylenetetrahydrofolate + Ammonia (R04125, EC 2.1.2.10). Catalysed by glycine cleavage system T protein (aminomethyltransferase): gcvT (H6H00_17665).
3. Dihydrolipoylprotein => Lipoylprotein. Dihydrolipoylprotein + NAD+ <=> Lipoylprotein + NADH + H+ (R03815, EC 1.8.1.4). Catalysed by dihydrolipoyl dehydrogenase: lpdA (H6H00_14460), lpdA (H6H00_17645).
4. From the substrate of step 2: Glycine + Tetrahydrofolate => Ammonia + 5,10-Methylenetetrahydrofolate. Glycine + Tetrahydrofolate + NAD+ <=> 5,10-Methylenetetrahydrofolate + Ammonia + CO2 + NADH + H+ (R01221, EC 1.4.1.27). Catalysed by glycine cleavage system P protein (glycine dehydrogenase): gcvP; dihydrolipoyl dehydrogenase: lpdA; glycine cleavage system T protein (aminomethyltransferase): gcvT; glycine cleavage system H protein: gcvH (H6H00_24040).

[Cysteine biosynthesis, homocysteine + serine => cysteine (module M00338, complete in this genome)]
1. L-Serine + L-Homocysteine => L-Cystathionine. L-Serine + L-Homocysteine <=> L-Cystathionine + H2O (R01290, EC 4.2.1.22). Catalysed by cystathionine beta-synthase: H6H00_04060, H6H00_25905.
2. L-Cystathionine <=> L-Cysteine. L-Cystathionine + H2O <=> L-Cysteine + Ammonia + 2-Oxobutanoate (R01001, EC 4.4.1.1). Catalysed by cystathionine gamma-lyase: H6H00_14775.

[Betaine degradation, bacteria, betaine => pyruvate (module M00975, partly present)]
1. Betaine => N,N-Dimethylglycine. Reaction R13016. No gene is listed for this step.
2. N,N-Dimethylglycine => Sarcosine. N,N-Dimethylglycine + Tetrahydrofolate + Oxygen <=> Sarcosine + 5,10-Methylenetetrahydrofolate + Hydrogen peroxide (R01564, EC 1.5.3.10). Catalysed by dimethylglycine oxidase: H6H00_30545.
3. Sarcosine => Glycine. Sarcosine + H2O + Oxygen <=> Glycine + Formaldehyde + Hydrogen peroxide (R00610, EC 1.5.3.1). Catalysed by sarcosine oxidase: solA (H6H00_30540).
4. Glycine <=> L-Serine. 5,10-Methylenetetrahydrofolate + Glycine + H2O <=> Tetrahydrofolate + L-Serine (R00945, EC 2.1.2.1). Catalysed by glycine hydroxymethyltransferase: H6H00_13905.
5. L-Serine => Pyruvate. L-Serine <=> Pyruvate + Ammonia (R00220, EC 4.3.1.19). Catalysed by threonine dehydratase: ilvA (H6H00_30600), H6H00_00840, H6H00_04025.

[Further reactions]
Ectoine => 5-Hydroxyectoine. Ectoine + 2-Oxoglutarate + Oxygen <=> 5-Hydroxyectoine + Succinate + CO2 (R08050, EC 1.14.11.55). Catalysed by ectoine hydroxylase: thpD (H6H00_10595), thpD (H6H00_26500).
L-Threonine <=> Glycine. L-Threonine <=> Glycine + Acetaldehyde (R00751, EC 4.1.2.48). Catalysed by threonine aldolase: H6H00_06215.
Aminoacetone => Methylglyoxal. Aminoacetone + H2O + Oxygen <=> Methylglyoxal + Ammonia + Hydrogen peroxide (R02529, EC 1.4.3.21). Catalysed by primary-amine oxidase: H6H00_30280, H6H00_07355.
Glycine <=> L-Allothreonine. L-Allothreonine <=> Glycine + Acetaldehyde (R06171, EC 4.1.2.48). Catalysed by threonine aldolase: H6H00_06215.
L-Threonine => 2-Oxobutanoate. L-Threonine <=> 2-Oxobutanoate + Ammonia (R00996, EC 4.3.1.19). Catalysed by threonine dehydratase: ilvA, H6H00_00840, H6H00_04025.
L-Serine => L-Cysteine. L-Serine + Hydrogen sulfide <=> L-Cysteine + H2O (R00891, EC 4.2.1.22). Catalysed by cystathionine beta-synthase: H6H00_04060, H6H00_25905.
L-Serine => Phosphatidylserine. CDP-diacylglycerol + L-Serine <=> CMP + Phosphatidylserine (R01800, EC 2.7.8.8). Catalysed by CDP-diacylglycerol---serine O-phosphatidyltransferase: H6H00_10840.
L-Serine => L-Tryptophan. L-Serine + Indoleglycerol phosphate <=> L-Tryptophan + D-Glyceraldehyde 3-phosphate + H2O (R02722, EC 4.2.1.20). Catalysed by tryptophan synthase alpha chain: H6H00_27180; tryptophan synthase beta chain: trpB (H6H00_27185); tryptophan synthase beta chain: H6H00_22880.
D-Glycerate => 2-Phospho-D-glycerate. D-Glycerate + ATP <=> 2-Phospho-D-glycerate + ADP (R08572, EC 2.7.1.165). Catalysed by glycerate 2-kinase: H6H00_17700, H6H00_24870.
2-Phospho-D-glycerate <=> 3-Phospho-D-glycerate (R01518, EC 5.4.2.11). Catalysed by 2,3-bisphosphoglycerate-dependent phosphoglycerate mutase: H6H00_11205.

[Compounds on the reference map, across all species]
CO2; Ammonia; Pyruvate; Glycine; Glyoxylate; L-Aspartate; L-Serine; L-Tryptophan; L-Cysteine; Tetrahydrofolate; 2-Oxobutanoate; Choline; 5,10-Methylenetetrahydrofolate; Hydroxypyruvate; L-Threonine; 3-Phospho-D-glycerate; Sarcosine; D-Glycerate; L-Homoserine; Creatine; 5-Aminolevulinate; L-Aspartate 4-semialdehyde; Methylglyoxal; Betaine aldehyde; Guanidinoacetate; 2-Phospho-D-glycerate; Betaine; D-Serine; 1,3-Diaminopropane; O-Phospho-L-serine; N,N-Dimethylglycine; O-Phospho-L-homoserine; [Protein]-S8-aminomethyldihydrolipoyllysine; Aminoacetone; Lipoylprotein; L-Cystathionine; Phosphatidylserine; Dihydrolipoylprotein; 4-Phospho-L-aspartate; (R)-1-Aminopropan-2-ol; 3-Phosphonooxypyruvate; L-2,4-Diaminobutanoate; L-2-Amino-3-oxobutanoic acid; L-Allothreonine; Ectoine; N(gamma)-Acetyldiaminobutyrate; 5-Hydroxyectoine; N(alpha)-Acetyl-L-2,4-diaminobutyrate

[Modules complete in this genome]
Serine biosynthesis, glycerate-3P => serine (M00020)
Ectoine biosynthesis, aspartate => ectoine (M00033)
Cysteine biosynthesis, homocysteine + serine => cysteine (M00338)
Threonine biosynthesis, aspartate => homoserine => threonine (M00018)
Betaine biosynthesis, choline => betaine (M00555)
Glycine cleavage system (M00621)

[Related pathways]
Glycolysis / Gluconeogenesis; Citrate cycle (TCA cycle); Purine metabolism; Alanine, aspartate and glutamate metabolism; Cysteine and methionine metabolism; Valine, leucine and isoleucine biosynthesis; Lysine biosynthesis; Arginine and proline metabolism; Cyanoamino acid metabolism; D-Amino acid metabolism; Glycerophospholipid metabolism; Pyruvate metabolism; Glyoxylate and dicarboxylate metabolism; Propanoate metabolism; Methane metabolism; Porphyrin metabolism; Sulfur metabolism
